# RNA processing > organelle machinery > ribonuclease activities > endoribonuclease (MNU)

Organism: Arabidopsis thaliana
Source: MapMan bin assignment (PLAZA 5.0)

Genes assigned to this bin (2):
- AT5G09840 (Putative endonuclease or glycosyl hydrolase)
- AT5G64710 (Putative endonuclease or glycosyl hydrolase)

Identifier: 16.11.1.7
Parent bin: RNA processing > organelle machinery > ribonuclease activities
